Organism: Labrus bergylta. Proteins placed by automatic annotation (unreviewed entries).

Member: sulfite oxidase (EC 1.8.3.1). Genes: ENSLBEG00000016652.1 (A0A3Q3FMG9)
  sulfite + O2 + H2O = sulfate + H2O2 [RHEA:24600]

Pathway: sulfur metabolism (energy metabolism) in Labrus bergylta.
